Aminobenzoate degradation in unclassified Lachnospiraceae (metagenomic species pangenome msp_0550)
Subsystem of Gut microbiome atlas model msp_0550, a genome-scale metabolic model of unclassified Lachnospiraceae (metagenomic species pangenome msp_0550). It holds 3 reactions.
The model file names no subsystems; reactions are grouped by the subsystem or pathway that their identifiers have in BiGG, VMH, KEGG or MetaCyc, so a group may be only a fragment of its pathway.

1. 4-Nitrophenyl phosphate phosphohydrolase (rxn02166), EC 3.1.3.1, 3.1.3.2, 3.1.3.41
   H2O + 4-Nitrophenyl phosphate -> Phosphate + H+ + PNP  (cytosol)

2. NADPH:p-benzoquinone oxidoreductase (rxn03558), EC 1.6.5.6, 1.6.5.2
   NADPH + H+ + Chinone -> NADP + Quinol  (cytosol)

3. 3-hydroxy-5-oxohexanoyl-CoA:acetate CoA-transferase (rxn07623), EC 2.8.3.8
   Acetyl-CoA + 3-Hydroxy-5-oxohexanoate <-> Acetate + 3-Hydroxy-5-oxohexanoyl-CoA  (cytosol)